Organism: Veillonella denticariosi JCM 15641. Proteins placed by automatic annotation (unreviewed entries).

Sub-pathway: 1,4-dihydroxy-2-naphthoate from chorismate
Step 2 of 7: 2-succinyl-5-enolpyruvyl-6-hydroxy-3-cyclohexene-1-carboxylic-acid synthase (EC 2.2.1.9). Genes: menD (VEHSUH05_01730, A0A2S7ZD62)
  isochorismate + 2-oxoglutarate + H(+) = 5-enolpyruvoyl-6-hydroxy-2-succinyl-cyclohex-3-ene-1-carboxylate + CO2 [RHEA:25593]
Step 3 of 7: 2-succinyl-6-hydroxy-2,4-cyclohexadiene-1-carboxylate synthase (EC 4.2.99.20). Genes: menH (VEHSUH05_01735, A0A2S7ZD05)
  5-enolpyruvoyl-6-hydroxy-2-succinyl-cyclohex-3-ene-1-carboxylate = (1R,6R)-6-hydroxy-2-succinyl-cyclohexa-2,4-diene-1-carboxylate + pyruvate [RHEA:25597]
Step 5 of 7: o-succinylbenzoate--CoA ligase (EC 6.2.1.26). Genes: menE (VEHSUH05_01745, A0A2S7ZDP2)
  2-succinylbenzoate + ATP + CoA = 2-succinylbenzoyl-CoA + AMP + diphosphate [RHEA:17009]
Step 6 of 7: 1,4-dihydroxy-2-naphthoyl-CoA synthase (EC 4.1.3.36). Genes: menB (VEHSUH05_01740, A0A2S7ZDG1)
  2-succinylbenzoyl-CoA + H(+) = 1,4-dihydroxy-2-naphthoyl-CoA + H2O [RHEA:26562]

Not placed at a step:
Other members. Genes: menC (VEHSUH05_01750, A0A2S7ZD17)

Pathway: 1,4-dihydroxy-2-naphthoate biosynthesis (quinol/quinone metabolism) in Veillonella denticariosi JCM 15641.
